LPS O-antigen biosynthesis in Morganella morganii subsp. morganii KT

Class: Bacterial outer membrane biogenesis. Proteins placed by automatic annotation (unreviewed entries).

Member: UDP-N-acetylglucosamine--undecaprenyl-phosphate N-acetylglucosaminephosphotransferase (EC 2.7.8.33). Genes: wecA (MU9_255, J7TSU9)
  di-trans,octa-cis-undecaprenyl phosphate + UDP-N-acetyl-alpha-D-glucosamine = N-acetyl-alpha-D-glucosaminyl-di-trans,octa-cis-undecaprenyl diphosphate + UMP [RHEA:28090]
